Enterococcus sp. DIV1861
========================

Carbohydrate-active enzymes of this genome, by CAZy family (locus or protein name [GenBank protein]).
Taxonomy ID: 2774915
Lineage: cellular organisms; Bacteria; Bacillati; Bacillota; Bacilli; Lactobacillales; Enterococcaceae; Enterococcus; unclassified Enterococcus
Glycoside Hydrolases (GH) in 46 proteins; GlycosylTransferases (GT) in 26 proteins; Polysaccharide Lyases (PL) in 1 proteins; Carbohydrate Esterases (CE) in 4 proteins; Auxiliary Activitys (AA) in 2 proteins; Carbohydrate-Binding Modules (CBM) in 10 proteins

GH1
  IGL12_001945 [XUC09999.1]
  IGL12_000282 [XUC08361.1]
  IGL12_001287 [XUC09343.1]
  IGL12_000262 [XUC08341.1]
  IGL12_000263 [XUC08342.1]
  IGL12_001003 [XUC09062.1]
  IGL12_000773 [XUC08849.1]
GH2
  IGL12_002046 [XUC10100.1]
GH3
  IGL12_000998 [XUC09057.1]
GH4
  IGL12_001169 [XUC09225.1]
GH13
  IGL12_001108 [XUC09164.1]
  IGL12_001283 [XUC09339.1]
  IGL12_001109 [XUC09165.1]
GH18
  IGL12_002196 [XUC10248.1]
  IGL12_000298 [XUC08377.1]
GH18+GH20
  IGL12_000096 [XUC08203.1]
GH23
  IGL12_001208 [XUC09264.1]
GH25
  IGL12_001675 [XUC09730.1]
GH25+CBM50+CBM50
  IGL12_002129 [XUC10181.1]
GH31+CBM32
  IGL12_001491 [XUC09547.1]
GH32
  IGL12_001284 [XUC09340.1]
GH35
  IGL12_001474 [XUC09530.1]
GH38
  IGL12_001382 [XUC09438.1]
GH63
  IGL12_000060 [XUC08167.1]
GH65
  IGL12_000708 [XUC08785.1]
  IGL12_002449 [XUC10496.1]
GH73
  IGL12_000217 [XUC08324.1]
  IGL12_001490 [XUC09546.1]
  IGL12_001764 [XUC09819.1]
GH73+CBM50
  IGL12_001268 [XUC09324.1]
GH73+CBM50+CBM50
  IGL12_001972 [XUC10026.1]
GH73+CBM50+CBM50+CBM50+CBM50+CBM50+CBM50
  IGL12_000568 [XUC08645.1]
GH88
  IGL12_001733 [XUC09788.1]
GH92
  IGL12_001715 [XUC09770.1]
GH94
  IGL12_000999 [XUC09058.1]
GH101
  IGL12_001469 [XUC09525.1]
GH105
  IGL12_000357 [XUC08436.1]
GH125
  IGL12_001383 [XUC09439.1]
GH126
  IGL12_000635 [XUC08712.1]
GH136
  IGL12_001727 [XUC09782.1]
GH154
  IGL12_001734 [XUC09789.1]
GH170
  IGL12_001222 [XUC09278.1]
  IGL12_000593 [XUC08670.1]
  IGL12_001832 [XUC09887.1]
GT2
  IGL12_001695 [XUC09750.1]
  IGL12_001882 [XUC09937.1]
  IGL12_001672 [XUC09727.1]
  IGL12_001677 [XUC09732.1]
  IGL12_001682 [XUC09737.1]
  IGL12_000638 (fragment) [XUC08715.1]
  IGL12_000639 (fragment) [XUC08716.1]
  IGL12_002241 [XUC10288.1]
  IGL12_001688 [XUC09743.1]
  IGL12_001693 [XUC09748.1]
GT2+GT2
  IGL12_001881 [XUC09936.1]
  IGL12_001681 [XUC09736.1]
GT4
  IGL12_002221 [XUC10273.1]
  IGL12_002222 [XUC10274.1]
GT8
  IGL12_001479 [XUC09535.1]
  IGL12_001480 [XUC09536.1]
GT26
  IGL12_000936 [XUC08995.1]
GT28
  IGL12_000748 [XUC08824.1]
GT51
  IGL12_001413 [XUC09469.1]
  IGL12_000454 [XUC08532.1]
  IGL12_000912 [XUC08971.1]
GT119
  IGL12_001852 [XUC09907.1]
  IGL12_001891 [XUC09946.1]
  IGL12_001058 [XUC09117.1]
  IGL12_001059 [XUC09118.1]
GTnc
  IGL12_001694 [XUC09749.1]
CE4
  IGL12_001522 [XUC09578.1]
CE7
  IGL12_000996 (fragment) [XUC09055.1]
CE9
  IGL12_001075 [XUC09133.1]
  IGL12_002349 [XUC10396.1]
AA10
  IGL12_002529 [XUC10576.1]
  IGL12_000299 [XUC08378.1]
CBM32+PL8
  IGL12_002338 [XUC10385.1]
CBM34+GH13
  IGL12_001107 [XUC09163.1]
CBM50
  IGL12_000370 [XUC08449.1]
  IGL12_001876 [XUC09931.1]
  IGL12_001233 [XUC09289.1]